A KEGG organism pathway
Organism: Ignisphaera aggregans (Prokaryotes > Archaea > Thermoproteota > Ignisphaera)
Projected from a reference pathway through KEGG orthologs, so not all of it need apply to this organism.

## Reactions
  Acetyl-CoA => Acetoacetyl-CoA. 2 Acetyl-CoA <=> CoA + Acetoacetyl-CoA (R00238, EC 2.3.1.9). Catalysed by acetyl-CoA C-acetyltransferase: Igag_0448.
  D-Ribulose 1,5-bisphosphate => 2-Phosphoglycolate + 3-Phospho-D-glycerate. D-Ribulose 1,5-bisphosphate + Oxygen <=> 3-Phospho-D-glycerate + 2-Phosphoglycolate (R03140, EC 4.1.1.39). Catalysed by ribulose-bisphosphate carboxylase large chain: Igag_1625.
  2-Phosphoglycolate => Glycolate. 2-Phosphoglycolate + H2O <=> Glycolate + Orthophosphate (R01334, EC 3.1.3.18). Catalysed by phosphoglycolate phosphatase: Igag_0413, Igag_1626.
  Glyoxylate + L-Glutamate => 2-Oxoglutarate + Glycine. Glycine + 2-Oxoglutarate <=> Glyoxylate + L-Glutamate (R00372, EC 2.6.1.-). Catalysed by 2-aminoadipate transaminase: Igag_0939.
  Glyoxylate => Glycine. L-Alanine + Glyoxylate <=> Pyruvate + Glycine (R00369, EC 2.6.1.-). Catalysed by 2-aminoadipate transaminase: Igag_0939.
  Glycine => L-Serine. 5,10-Methylenetetrahydrofolate + Glycine + H2O <=> Tetrahydrofolate + L-Serine (R00945, EC 2.1.2.1). Catalysed by glycine hydroxymethyltransferase: Igag_1301.
  Hydroxypyruvate => D-Glycerate. D-Glycerate + NAD+ <=> Hydroxypyruvate + NADH + H+ (R01388, EC 1.1.1.26). Catalysed by glyoxylate reductase: Igag_0372.
  Glycolate <=> Glyoxylate. Glycolate + NAD+ <=> Glyoxylate + NADH + H+ (R00717, EC 1.1.1.26). Catalysed by glyoxylate reductase: Igag_0372.
  L-Glutamate => L-Glutamine. ATP + L-Glutamate + Ammonia <=> ADP + Orthophosphate + L-Glutamine (R00253, EC 6.3.1.2). Catalysed by glutamine synthetase: Igag_0937.
  D-Glycerate => 2-Phospho-D-glycerate. D-Glycerate + ATP <=> 2-Phospho-D-glycerate + ADP (R08572, EC 2.7.1.165). Catalysed by glycerate 2-kinase: Igag_0369.
  (R,R)-Tartaric acid <=> Oxaloacetate. (R,R)-Tartaric acid <=> Oxaloacetate + H2O (R00339, EC 4.2.1.32). Catalysed by L(+)-tartrate dehydratase alpha subunit: Igag_0571; L(+)-tartrate dehydratase beta subunit: Igag_0572.

This pathway is Glyoxylate and dicarboxylate metabolism - Ignisphaera aggregans.
KEGG pathway iag00630
Class: Metabolism > Carbohydrate metabolism
